MapMan bin: Amino acid metabolism > degradation > cysteine > sulfur dioxygenase
Species: Cenchrus purpureus
Database: MapMan bin assignment (PLAZA 5.0)
Identifier: 4.2.6.2
Parent bin: Amino acid metabolism > degradation > cysteine

Genes assigned to this bin (2):
- GWHGAORA032136
- GWHGAORA044252
